Pathway: Systemic lupus erythematosus - Propithecus coquereli (Coquerel's sifaka)
KEGG pathway pcoq05322
Organism: Propithecus coquereli (Coquerel's sifaka) (Eukaryotes > Animals > Mammals > Primates)
Derived from the reference map by orthology, which does not show that the pathway is active here.
Class: Human Diseases > Immune disease

Interactions and regulation (reference wiring, genes placed by orthology):
* Key: -> activation, -| inhibition, => induced expression, =| repressed expression, --- binding, -+- dissociation, ..> indirect effect, -/- lost interaction, ... state change.
* 105822769 [IGH]/105825941 [IGH] -> the complex of C1S + C1QA/C1QB/C1QC + C1R
* the complex of C1S + C1QA/C1QB/C1QC + C1R -> the complex of C4A + C2
* the complex of C4A + C2 -> C3
* CD80/CD86 -> CD28
* 105810148 [MHC2] group (105810148 [MHC2], 105817835 [MHC2], 105817913 [MHC2], 105824372 [MHC2], 105824381 [MHC2], 105824383 [MHC2], 105824384 [MHC2], 105824385 [MHC2], 105824386 [MHC2], 105824388 [MHC2], 105824389 [MHC2]) -> 105814175 [TRAV]
* CD40LG -> CD40
* 105822769 [IGH]/105825941 [IGH] -> FCGR2A/105821782 [FCGR1A]/105806406 [FCGR3]

Genes:
* CTSG (105812758): cathepsin G [K01319; EC 3.4.21.20]
* ELANE (105811217): neutrophil elastase [K01327; EC 3.4.21.37]
* C1R (105805061): complement C1r subcomponent isoform X1 [K01330; EC 3.4.21.41]
* C1S (105805031): complement C1s subcomponent [K01331; EC 3.4.21.42]
* C2 (105817869): complement C2 isoform X1 [K01332; EC 3.4.21.43]
* TNF (105817905): tumor necrosis factor isoform X1 [K03156]
* CD40 (105807125): tumor necrosis factor receptor superfamily member 5 isoform X1 [K03160]
* CD40LG (105819267): CD40 ligand isoform X1 [K03161]
* C1QA (105815702): complement C1q subcomponent subunit A [K03986]
* C1QB (105815704): complement C1q subcomponent subunit B [K03987]
* C1QC (105815703): complement C1q subcomponent subunit C [K03988]
* C4A (105817862): complement C4-A [K03989]
* C3 (105811847): LOW QUALITY PROTEIN: complement C3 [K03990]
* C5 (105826411): complement C5 [K03994]
* C6 (105814561): complement component C6 [K03995]
* C7 (105814548): complement component C7 [K03996]
* C8A (105806386): complement component C8 alpha chain [K03997]
* C8B (105806385): complement component C8 beta chain [K03998]
* C8G (105818693): complement component C8 gamma chain isoform X1 [K03999]
* C9 (105814532): complement component C9 [K04000]
* IFNG (105808396): interferon gamma [K04687]
* GRIN2A (105813016): glutamate receptor ionotropic, NMDA 2A isoform X1 [K05209]
* GRIN2B (105816683): glutamate receptor ionotropic, NMDA 2B [K05210]
* CD80 (105806381): T-lymphocyte activation antigen CD80 [K05412]
* CD86 (105806444): T-lymphocyte activation antigen CD86 [K05413]
* IL10 (105805858): interleukin-10 [K05443]
* ACTN1 (105819843): alpha-actinin-1 isoform X1 [K05699]
* ACTN4 (105820555): alpha-actinin-4 isoform X1 [K05699]
* 105806406: low affinity immunoglobulin gamma Fc receptor III [K06463]
* CD28 (105819099): T-cell-specific surface glycoprotein CD28 isoform X1 [K06470]
* FCGR2A (105806468): low affinity immunoglobulin gamma Fc region receptor II-a isoform X1 [K06472]
* 105821782: high affinity immunoglobulin gamma Fc receptor I [K06498]
* 105810148: HLA class II histocompatibility antigen, DQ alpha 2 chain-like [K06752]
* 105817835: HLA class II histocompatibility antigen, DRB1-4 beta chain-like [K06752]
* 105817913: mamu class II histocompatibility antigen, DR alpha chain [K06752]
* 105824372: H-2 class II histocompatibility antigen, I-E beta chain-like [K06752]
* 105824381: HLA class II histocompatibility antigen, DO beta chain [K06752]
* 105824383: HLA class II histocompatibility antigen, DQ beta 1 chain-like [K06752]
* 105824384: HLA class II histocompatibility antigen, DP beta 1 chain-like [K06752]
* 105824385: HLA class II histocompatibility antigen, DP alpha 1 chain [K06752]
* 105824386: HLA class II histocompatibility antigen, DM alpha chain [K06752]
* 105824388: HLA class II histocompatibility antigen, DM beta chain [K06752]
* 105824389: HLA class II histocompatibility antigen, DO alpha chain [K06752]
* 105822769: immunoglobulin heavy chain [K06856]
* 105825941: immunoglobulin heavy chain [K06856]
* TRIM21 (105811411): E3 ubiquitin-protein ligase TRIM21 isoform X1 [K10651; EC 2.3.2.27]
* 105814175: T cell receptor alpha chain V region [K10784]
* SNRPB (105827607): small nuclear ribonucleoprotein-associated proteins B and B' [K11086]
* 105816610: small nuclear ribonucleoprotein Sm D1-like [K11087]
* 105816644: small nuclear ribonucleoprotein Sm D1 [K11087]
* SNRPD3 (105823737): small nuclear ribonucleoprotein Sm D3 [K11088]
* RO60 (105827119): 60 kDa SS-A/Ro ribonucleoprotein [K11089]
* SSB (105815508): lupus La protein [K11090]
* 105819903: lupus La protein [K11090]
* 105805677: histone H2A type 1-H-like [K11251]
* 105805678: histone H2A type 1-C [K11251]
* 105805679: histone H2A type 1 [K11251]
* 105805680: histone H2A type 1 [K11251]
* 105805681: histone H2A type 1 [K11251]
* 105805682: histone H2A type 1 [K11251]
* 105805684: histone H2A type 1-H [K11251]
* 105805702: histone H2A type 1-D [K11251]
* 105805706: histone H2A type 1-A [K11251]
* 105805721: histone H2A type 1-F [K11251]
* 105805722: histone H2A type 1-like [K11251]
* 105807652: histone H2AX [K11251]
* 105808153: histone H2A type 3 [K11251]
* 105812471: histone H2A.V [K11251]
* 105815715: histone H2A-Bbd type 2/3-like [K11251]
* 105816031: core histone macro-H2A.1 isoform X1 [K11251]
* 105816691: histone H2A.J [K11251]
* 105819225: histone H2AX [K11251]
* 105821918: histone H2A type 2-A [K11251]
* 105821919: histone H2A type 2-A [K11251]
* 105821927: histone H2A type 2-B [K11251]
* 105821928: histone H2A type 2-C [K11251]
* 105822062: core histone macro-H2A.2 [K11251]
* 105824205: histone H2A-Bbd type 2/3-like [K11251]
* 105826803: histone H2A-Bbd type 2/3-like [K11251]
* 105805647: histone H2B type 1-M-like [K11252]
* 105805656: histone H2B type 1-A [K11252]
* 105805657: histone H2B type 1-A-like [K11252]
* 105805685: histone H2B type 1-M [K11252]
* 105805686: histone H2B type 1-K [K11252]
* 105805687: histone H2B type 1-J-like [K11252]
* 105805688: histone H2B type 1-like [K11252]
* 105805689: histone H2B type 1-H [K11252]
* 105805690: histone H2B type 1-like [K11252]
* 105805691: histone H2B type 1 [K11252]
* 105805692: histone H2B type 1 [K11252]
* 105805693: histone H2B type 2-F [K11252]
* 105805694: histone H2B type 1-M-like [K11252]
* 105805696: LOW QUALITY PROTEIN: histone H2B type 1-B [K11252]
* 105805703: histone H2B type 1 [K11252]
* 105805723: histone H2B type 1-N-like [K11252]
* 105805726: histone H2B type 2-E-like [K11252]
* 105807695: late histone H2B.L4-like [K11252]
* 105807696: histone H2B-like [K11252]
* 105808154: histone H2B type 3-B [K11252]
* 105808155: histone H2B type 1-B [K11252]
* 105810504: late histone H2B.L4-like [K11252]
* 105817100: late histone H2B.L4-like [K11252]
* 105821920: histone H2B type 2-E [K11252]
* 105821921: histone H2B type 2-E [K11252]
* 105821923: histone H2B type 2-F-like [K11252]
* 105821929: histone H2B type 2-E [K11252]
* 105822498: histone H2B type 1-B-like [K11252]
* 105823625: histone H2B type 1-M-like [K11252]
* 105805631: uncharacterized protein LOC105805631 [K11253]
* 105805634: uncharacterized protein LOC105805634 [K11253]
* 105805653: histone H3.1 [K11253]
* 105805675: histone H3.1 [K11253]
* 105805676: histone H3.1 [K11253]
* 105805701: histone H3.1 [K11253]
* 105805720: histone H3.1-like [K11253]
* 105805725: histone H3.1 [K11253]
* 105806777: histone H3.3-like [K11253]
* H3F3C (105807601): histone H3.3C [K11253]
* 105808070: histone H3.3-like [K11253]
* H3-4 (105808152): histone H3.1 [K11253]
* H3F3A (105810395): histone H3.3 isoform X1 [K11253]
* 105812697: histone H3.3-like [K11253]
* 105817995: histone H3.3-like [K11253]
* 105820882: histone H3.3-like [K11253]
* 105821917: histone H3 [K11253]
* H3F3B (105824715): histone H3.3 [K11253]
* 105805697: histone H4 [K11254]
* 105805698: histone H4 [K11254]
* 105805699: histone H4 [K11254]
* 105816693: histone H4 [K11254]
